Path2Models BMID000000140800: Tetracycline biosynthesis
Organism: Pseudovibrio sp. (strain FO-BEG1)
1 reaction and 4 genes.
The model assigns no subsystems; reactions are grouped by the KEGG pathway of their KEGG reaction, so a group may be only a fragment of its pathway. Arrows are two-way because the pipeline did not curate directions.

reaction | equation | compartment | EC | gene rule | PMID
MNXR358_i: Acetyl-CoA:carbon-dioxide ligase (ADP-forming) | H(+) + malonyl-CoA(5-) + ADP + phosphate <=> acetyl-CoA(4-) + ATP + bicarbonate | intracellular | 6.4.1.2 | PSE_0080 or PSE_0340 or PSE_3478 or PSE_3479 | -

Genes: PSE_0080, PSE_0340, PSE_3478, PSE_3479